Organism: Gorilla gorilla gorilla. Proteins placed by automatic annotation (unreviewed entries).

Sub-pathway: 5-amino-1-(5-phospho-D-ribosyl)imidazole from N(2)-formyl-N(1)-(5-phospho-D-ribosyl)glycinamide
Step 2 of 2: phosphoribosylformylglycinamidine cyclo-ligase (EC 6.3.3.1); phosphoribosylamine--glycine ligase (EC 6.3.4.13); phosphoribosylglycinamide formyltransferase 1 (EC 2.1.2.2). Genes: GART (G3R4K9)
  2-formamido-N(1)-(5-O-phospho-beta-D-ribosyl)acetamidine + ATP = 5-amino-1-(5-phospho-beta-D-ribosyl)imidazole + ADP + phosphate + H(+) [RHEA:23032]
  5-phospho-beta-D-ribosylamine + glycine + ATP = N(1)-(5-phospho-beta-D-ribosyl)glycinamide + ADP + phosphate + H(+) [RHEA:17453]
  N(1)-(5-phospho-beta-D-ribosyl)glycinamide + (6R)-10-formyltetrahydrofolate = N(2)-formyl-N(1)-(5-phospho-beta-D-ribosyl)glycinamide + (6S)-5,6,7,8-tetrahydrofolate + H(+) [RHEA:15053]

Sub-pathway: 5-amino-1-(5-phospho-D-ribosyl)imidazole-4-carboxamide from 5-amino-1-(5-phospho-D-ribosyl)imidazole-4-carboxylate
Step 1 of 2: phosphoribosylaminoimidazolesuccinocarboxamide synthase (EC 6.3.2.6); phosphoribosylaminoimidazole carboxylase (EC 4.1.1.21). Genes: PAICS (G3S8G8)
  5-amino-1-(5-phospho-D-ribosyl)imidazole-4-carboxylate + L-aspartate + ATP = (2S)-2-[5-amino-1-(5-phospho-beta-D-ribosyl)imidazole-4-carboxamido]succinate + ADP + phosphate + 2 H(+) [RHEA:22628]
  5-amino-1-(5-phospho-D-ribosyl)imidazole-4-carboxylate + H(+) = 5-amino-1-(5-phospho-beta-D-ribosyl)imidazole + CO2 [RHEA:10792]

Sub-pathway: IMP from 5-formamido-1-(5-phospho-D-ribosyl)imidazole-4-carboxamide
Step 1 of 1: IMP cyclohydrolase (EC 3.5.4.10); phosphoribosylaminoimidazolecarboxamide formyltransferase (EC 2.1.2.3). Genes: ATIC (G3QY24)
  IMP + H2O = 5-formamido-1-(5-phospho-D-ribosyl)imidazole-4-carboxamide [RHEA:18445]
  (6R)-10-formyltetrahydrofolate + 5-amino-1-(5-phospho-beta-D-ribosyl)imidazole-4-carboxamide = 5-formamido-1-(5-phospho-D-ribosyl)imidazole-4-carboxamide + (6S)-5,6,7,8-tetrahydrofolate [RHEA:22192]
  10-formyldihydrofolate + 5-amino-1-(5-phospho-beta-D-ribosyl)imidazole-4-carboxamide = 5-formamido-1-(5-phospho-D-ribosyl)imidazole-4-carboxamide + 7,8-dihydrofolate [RHEA:59144]

Sub-pathway: N(1)-(5-phospho-D-ribosyl)glycinamide from 5-phospho-alpha-D-ribose 1-diphosphate
Step 1 of 2: amidophosphoribosyltransferase (EC 2.4.2.14). Genes: PPAT (G3QPM3), ENSGGOG00000039835.1 (A0A2I2Y7T4)
  5-phospho-beta-D-ribosylamine + L-glutamate + diphosphate = 5-phospho-alpha-D-ribose 1-diphosphate + L-glutamine + H2O [RHEA:14905]

Not placed at a step:
Other members. Genes: PFAS (G3QZU5), GART (A0A2I2ZI53)

Pathway: IMP biosynthesis via de novo pathway (purine metabolism) in Gorilla gorilla gorilla.
